AMP biosynthesis via de novo pathway in Conexibacter arvalis

Class: Purine metabolism. Proteins placed by automatic annotation (unreviewed entries).

Sub-pathway: AMP from IMP
Step 1 of 2: adenylosuccinate synthase (EC 6.3.4.4). Genes: purA (BDZ31_000659, A0A840I888)
  IMP + L-aspartate + GTP = N(6)-(1,2-dicarboxyethyl)-AMP + GDP + phosphate + 2 H(+) [RHEA:15753]
Step 2 of 2: adenylosuccinate lyase (EC 4.3.2.2). Genes: BDZ31_004594 (A0A840IKX3)
  N(6)-(1,2-dicarboxyethyl)-AMP = fumarate + AMP [RHEA:16853]
  (2S)-2-[5-amino-1-(5-phospho-beta-D-ribosyl)imidazole-4-carboxamido]succinate = 5-amino-1-(5-phospho-beta-D-ribosyl)imidazole-4-carboxamide + fumarate [RHEA:23920]
